UMP biosynthesis via salvage pathway in Aquabacterium olei

Class: Pyrimidine metabolism. Proteins placed by automatic annotation (unreviewed entries).

Sub-pathway: UMP from uracil
Step 1 of 1: uracil phosphoribosyltransferase (EC 2.4.2.9). Genes: upp (DEH84_13095, A0A2U8FT67)
  UMP + diphosphate = 5-phospho-alpha-D-ribose 1-diphosphate + uracil [RHEA:13017]
